# Two-component system - Candidatus Electrothrix laxa
KEGG pathway elax02020
Organism: Candidatus Electrothrix laxa (Prokaryotes > Bacteria > Thermodesulfobacteriota > Electrothrix)
Genes are placed on KEGG's reference pathway by orthology. The organism may not use every step.
Only part of this genome's gene assignments is listed here.
Class: Environmental Information Processing > Signal transduction

Interactions and regulation (reference wiring, genes placed by orthology)
* phoB induces expression of KKHLCK_02630 [ALP].
* KKHLCK_04180 [pilS] activates the complex of pilR + rpoN by phosphorylation.
* cheW activates cheB by phosphorylation.

Genes
* cheR (KKHLCK_14875): chemotaxis protein methyltransferase CheR [K00575; EC 2.1.1.80]
* glnD (KKHLCK_10960): [protein-PII] uridylyltransferase [K00990; EC 2.7.7.59]
* KKHLCK_02630: Alkaline phosphatase [K01077; EC 3.1.3.1]
* dnaA (KKHLCK_11430): chromosomal replication initiator protein [K02313]
* pilH (KKHLCK_01225): twitching motility two-component system response regulator PilH [K02658]
* pilH (KKHLCK_01340): twitching motility two-component system response regulator PilH [K02658]
* pilR (KKHLCK_04175): two-component system, NtrC family, response regulator PilR [K02667]
* KKHLCK_04180: histidine kinase [K02668; EC 2.7.13.3]
* rpoN (KKHLCK_14175): RNA polymerase sigma-54 factor [K03092]
* cheW (KKHLCK_07025): Purine-binding chemotaxis protein CheW [K03408]
* cheB (KKHLCK_06965): two-component system, chemotaxis family, protein-glutamate methylesterase/glutaminase [K03412; EC 3.1.1.61, 3.5.1.44]
* cheB (KKHLCK_07005): two-component system, chemotaxis family, protein-glutamate methylesterase/glutaminase [K03412; EC 3.1.1.61, 3.5.1.44]
* cheB (KKHLCK_07040): two-component system, chemotaxis family, protein-glutamate methylesterase/glutaminase [K03412; EC 3.1.1.61, 3.5.1.44]
* phoB (KKHLCK_12395): two-component system, OmpR family, phosphate regulon response regulator PhoB [K07657]
* hydG (KKHLCK_06430): two-component system, NtrC family, response regulator HydG [K07713]
* cusA (KKHLCK_16935): copper/silver efflux system protein [K07787]
* tolC (KKHLCK_09880): outer membrane protein, copper/silver efflux system [K07796]
* narK (KKHLCK_05490): MFS transporter, OFA family, oxalate/formate antiporter [K08177]
* KKHLCK_02865: Cytochrome c domain-containing protein [K08738]
* KKHLCK_13195: putative ABC transport system ATP-binding protein [K11635]
* dctQ (KKHLCK_04650): TRAP-type transport system small permease protein [K11689]
* dctM (KKHLCK_04655): TRAP-type transport system large permease protein [K11690]
* ntrX (KKHLCK_16640): two-component system, NtrC family, nitrogen regulation response regulator NtrX [K13599]
